Organism: Vreelandella sedimenti. Proteins placed by automatic annotation (unreviewed entries).

Sub-pathway: 2-oxobutanoate from L-threonine
Step 1 of 1: threonine ammonia-lyase (EC 4.3.1.19). Genes: ilvA (HZU72_05020, A0A7Z0N548)
  L-threonine = 2-oxobutanoate + NH4(+) [RHEA:22108]

Sub-pathway: L-isoleucine from 2-oxobutanoate
Step 1 of 4: acetolactate synthase (EC 2.2.1.6). Genes: HZU72_22135 (A0A7Z0NBB8), ilvN (HZU72_22130, A0A7Z0NBG5)
  2 pyruvate + H(+) = (2S)-2-acetolactate + CO2 [RHEA:25249]
Step 2 of 4: ketol-acid reductoisomerase (NADP(+)) (EC 1.1.1.86); ketol-acid reductoisomerase [NAD(P)(+)] (EC 1.1.1.383). Genes: ilvC (HZU72_11500, A0A7Z0N8T6)
  (2R)-2,3-dihydroxy-3-methylbutanoate + NADP(+) = (2S)-2-acetolactate + NADPH + H(+) [RHEA:22068]
  (2R,3R)-2,3-dihydroxy-3-methylpentanoate + NADP(+) = (S)-2-ethyl-2-hydroxy-3-oxobutanoate + NADPH + H(+) [RHEA:13493]
Step 3 of 4: dihydroxy-acid dehydratase (EC 4.2.1.9). Genes: ilvD (HZU72_22925, A0A7Z0NBL5)
  (2R)-2,3-dihydroxy-3-methylbutanoate = 3-methyl-2-oxobutanoate + H2O [RHEA:24809]
  (2R,3R)-2,3-dihydroxy-3-methylpentanoate = (S)-3-methyl-2-oxopentanoate + H2O [RHEA:27694]
Step 3 of 4: dihydroxy-acid dehydratase (EC 4.2.1.9). Genes: ilvD (HZU72_07315, A0A7Z0N639)
  (2R,3R)-2,3-dihydroxy-3-methylpentanoate = (S)-3-methyl-2-oxopentanoate + H2O [RHEA:27694]
  (2R)-2,3-dihydroxy-3-methylbutanoate = 3-methyl-2-oxobutanoate + H2O [RHEA:24809]
Step 4 of 4: branched-chain-amino-acid transaminase (EC 2.6.1.42). Genes: HZU72_09260 (A0A7Z0N6M0)
  L-isoleucine + 2-oxoglutarate = (S)-3-methyl-2-oxopentanoate + L-glutamate [RHEA:24801]
  L-leucine + 2-oxoglutarate = 4-methyl-2-oxopentanoate + L-glutamate [RHEA:18321]
  L-valine + 2-oxoglutarate = 3-methyl-2-oxobutanoate + L-glutamate [RHEA:24813]
Step 4 of 4: branched-chain-amino-acid transaminase (EC 2.6.1.42). Genes: ilvE (HZU72_14865, A0A7Z0N8Q2)
  L-isoleucine + 2-oxoglutarate = (S)-3-methyl-2-oxopentanoate + L-glutamate [RHEA:24801]
  L-valine + 2-oxoglutarate = 3-methyl-2-oxobutanoate + L-glutamate [RHEA:24813]
  L-leucine + 2-oxoglutarate = 4-methyl-2-oxopentanoate + L-glutamate [RHEA:18321]

Pathway: L-isoleucine biosynthesis (amino-acid biosynthesis) in Vreelandella sedimenti.
